UDP-alpha-D-glucuronate biosynthesis in Xylanibacter rarus

Class: Nucleotide-sugar biosynthesis. Proteins placed by automatic annotation (unreviewed entries).

Sub-pathway: UDP-alpha-D-glucuronate from UDP-alpha-D-glucose
Step 1 of 1: UDP-glucose 6-dehydrogenase (EC 1.1.1.22). Genes: ACU52_06020 (A0A8E1QZN4)
  UDP-alpha-D-glucose + 2 NAD(+) + H2O = UDP-alpha-D-glucuronate + 2 NADH + 3 H(+) [RHEA:23596]
